Bacterial secretion system - Fulvitalea axinellae
KEGG pathway fax03070
Organism: Fulvitalea axinellae (Prokaryotes > Bacteria > Bacteroidota > Fulvitalea)
Derived from the reference map by orthology, which does not show that the pathway is active here.
Class: Environmental Information Processing > Membrane transport

Genes
- secA (FUAX_03570): protein translocase subunit SecA [K03070; EC 7.4.2.8]
- FUAX_33940: hypothetical protein [K03073]
- secG (FUAX_21000): preprotein translocase subunit SecG [K03075]
- secY (FUAX_33610): protein translocase subunit SecY [K03076]
- ffh (FUAX_10040): signal recognition particle protein [K03106; EC 3.6.5.4]
- ftsY (FUAX_30890): signal recognition particle receptor FtsY [K03110]
- tatC (FUAX_36870): sec-independent protein translocase protein TatC [K03118]
- FUAX_29080: preprotein translocase subunit YajC [K03210]
- yidC (FUAX_23120): membrane protein insertase YidC [K03217]
- FUAX_29930: protein translocase subunit SecDF [K12257]
- FUAX_11620: transporter [K12340]
- FUAX_15140: membrane protein [K12340]
- FUAX_16690: transporter [K12340]
- FUAX_19040: cation efflux system protein [K12340]
- FUAX_20330: membrane protein [K12340]
- FUAX_26250: transporter [K12340]
- FUAX_29270: membrane protein [K12340]
- FUAX_30750: membrane protein [K12340]
- FUAX_34470: hypothetical protein [K12340]
- FUAX_36030: membrane protein [K12340]
- FUAX_39000: transporter [K12340]
- FUAX_39610: transporter [K12340]
- FUAX_42280: RND transporter [K12340]
- FUAX_43810: transporter [K12340]
- FUAX_48320: hypothetical protein [K12340]
- FUAX_49250: membrane protein [K12340]
- oprM (FUAX_51220): RND transporter [K12340]
